Vitamin B12 metabolism in Paenibacillus lactis 154
Subsystem of AGORA2 Paenibacillus lactis 154, a genome-scale metabolic model of Paenibacillus lactis 154, version 2.01. It holds 19 reactions and 21 genes.
Reactions are grouped by the subsystem they have in other AGORA2 strains.

- ATP + Cobinamide + proton ⇌ Adenosyl cobinamide + triphosphate(5-) in the cytoplasm. Cobinamide adenyltransferase (EC 2.5.1.17), encoded by g.27495.CDS.179. MetaNetX MNXR81868.
- adenosyl-cobyric acid + 1-Aminopropan-2-ol ⇌ Adenosyl cobinamide + Water in the cytoplasm. adenosylcobinamide amidohydrolase (EC 3.5.1.90), encoded by g.27495.CDS.887. MetaNetX MNXR81558.
- Adenosyl cobinamide + ATP → Adenosyl cobinamide phosphate + ADP + proton in the cytoplasm. Adenosyl cobinamide kinase (EC 2.7.1.156), encoded by g.27495.CDS.18 or g.27495.CDS.2780 or g.27495.CDS.3793. MetaNetX MNXR81559.
- Adenosyl cobinamide phosphate + GTP + proton → Adenosine-GDP-cobinamide + Diphosphate in the cytoplasm. Adenosyl cobinamide phosphate guanyltransferase (EC 2.7.1.156), encoded by 743719.3.33_35.peg. MetaNetX MNXR356.
- Adenosine-GDP-cobinamide + N1-(alpha-D-ribosyl)-5,6-dimethylbenzimidazole → Adenosylcobalamin + GMP + proton in the cytoplasm. Adenosylcobalamin 5-phosphate synthase (EC 3.1.3.73), encoded by 743719.3.34_38.peg. MetaNetX MNXR81563.
- Adenosyl cobinamide + GTP → Adenosyl cobinamide phosphate + GDP + proton in the cytoplasm. Adenosyl cobinamide kinase (GTP) (EC 2.7.1.156), encoded by g.27495.CDS.18 or g.27495.CDS.2780 or g.27495.CDS.3793. MetaNetX MNXR85460.
- ATP + Co2+ + Water + Hydrogenobyrinate a,c diamide → ADP + Cob(II)yrinate a,c diamide + 3 proton + hydrogenphosphate in the cytoplasm. cobaltochelatase (EC 6.6.1.2), encoded by 743719.3.3857_48_47.peg or 743719.3.3857_48_47.peg or 743719.3.3858_48_47.peg or 743719.3.3858_48_47.peg. MetaNetX MNXR82024.
- 2 Cob(II)yrinate a,c diamide + Nicotinamide adenine dinucleotide - reduced → 2 Cob(I)yrinate a,c diamide + proton + Nicotinamide adenine dinucleotide in the cytoplasm. cob(II)yrinic acid a,c-diamide reductase (EC 1.16.8.1), encoded by 743719.3.peg.98. MetaNetX MNXR71302.
- ATP + Cob(I)yrinate a,c diamide + proton → Adenosyl cobyrinate diamide + triphosphate(5-) in the cytoplasm. cob(I)yrinic acid a,c-diamide adenosyltransferase (EC 2.5.1.17), encoded by 743719.3.98_31.peg. MetaNetX MNXR82082.
- Adenosyl cobyrinate diamide + 4 ATP + 4 L-glutamine + 4 Water → adenosyl-cobyric acid + 4 ADP + 4 L-glutamate + 4 proton + 4 hydrogenphosphate in the cytoplasm. adenosylcobyric acid synthase (glutamine-hydrolysing) (EC 6.3.5.10), encoded by 743719.3.6067.peg. MetaNetX MNXR81554.
- adenosyl-cobyric acid + D-1-Aminopropan-2-ol O-phosphate + ATP → Adenosyl cobinamide phosphate + ADP + proton + hydrogenphosphate in the cytoplasm. adenosylcobinamide-phosphate synthase (EC 6.3.1.10), encoded by 743719.3.25_33.peg. MetaNetX MNXR469.
- S-Adenosyl-L-methionine + cobalt-precorrin 3 → S-Adenosyl-L-homocysteine + cobalt-precorrin 4 in the cytoplasm. precorrin-3B C17-methyltransferase (EC 2.1.1.131), encoded by 743719.3.1795_8.peg. MetaNetX MNXR68567.
- S-Adenosyl-L-methionine + Precorrin 1 ⇌ S-Adenosyl-L-homocysteine + dihydrosirohydrochlorin in the cytoplasm. S adenosyl L methionine precorrin 1 C methyltransferase, encoded by g.27495.CDS.1309 or g.27495.CDS.3084. MetaNetX MNXR6043.
- S-Adenosyl-L-methionine + Uroporphyrinogen III ⇌ S-Adenosyl-L-homocysteine + proton + Precorrin 1 in the cytoplasm. S adenosyl L methionine uroporphyrinogen III C methyltransferase, encoded by g.27495.CDS.1309 or g.27495.CDS.3084. MetaNetX MNXR5475.
- dihydrosirohydrochlorin + Nicotinamide adenine dinucleotide → proton + Nicotinamide adenine dinucleotide - reduced + sirohydrochlorin in the cytoplasm. sirohydrochlorin dehydrogenase (NAD) (EC 1.3.1.76, 2.1.1.107), encoded by 743719.3.1808_2.peg or 743719.3.3629_2.peg or 743719.3.3631_1.peg. MetaNetX MNXR69898.
- Fe2+ + sirohydrochlorin → 3 proton + Siroheme in the cytoplasm. sirohydrochlorin ferrochelatase (EC 2.1.1.107, 1.3.1.76, 4.99.1.4), no gene assigned. MetaNetX MNXR69900.
- S-Adenosyl-L-methionine + Precorrin 3B → S-Adenosyl-L-homocysteine + 3 proton + Precorrin 4 in the cytoplasm. precorrin-3B C17-methyltransferase (EC 2.1.1.131), encoded by 743719.3.1795_8.peg. MetaNetX MNXR4114.
- N1-(5-Phospho-alpha-D-ribosyl)-5,6-dimethylbenzimidazole + Water → hydrogenphosphate + N1-(alpha-D-ribosyl)-5,6-dimethylbenzimidazole in the cytoplasm. alpha-ribazole 5-phosphate phosphatase (EC 3.1.3.-), encoded by g.27495.CDS.401. MetaNetX MNXR4671.
- proton + L-Threonine O-3-phosphate → D-1-Aminopropan-2-ol O-phosphate + Carbon dioxide in the cytoplasm. threonine-phosphate decarboxylase (EC 4.1.1.81), encoded by 743719.3.23.peg. MetaNetX MNXR5061.